Pyrimidine salvage in Hujiaoplasma nucleasis zrk29

Genome GCF_013745115.1 (Mycoplasmota); 9 of 11 orthologous groups present.

- Cdd, Cytidine deaminase (COG0295; EC 3.5.4.5): HF295_RS01310 (WP_312032044.1, 131 aa)
- SsnA, Cytosine deaminase (COG0402; EC 3.5.4.1): HF295_RS00960 (WP_312031974.1, 441 aa)
- Upp, Uracil phosphoribosyltransferase (COG0035; EC 2.4.2.9): HF295_RS05055 (WP_312031091.1, 208 aa)
- Udk, Uridine kinase (COG0572; EC 2.7.1.48): HF295_RS02020 (WP_312032178.1, 488 aa), HF295_RS02915 (WP_312032356.1, 204 aa)
- DeoA, Thymidine phosphorylase (COG0213; EC 2.4.2.4): HF295_RS01815 (WP_312032143.1, 430 aa)
- NrdA, Ribonucleotide reductase alpha subunit (COG0209; EC 1.17.4.1): HF295_RS04750 (WP_312031038.1, 728 aa)
- Tdk, Thymidine kinase (COG1435; EC 2.7.1.21): HF295_RS05840 (WP_312031234.1, 202 aa)
- Udp, Uridine phosphorylase (COG2820; EC 2.4.2.3): HF295_RS03510 (WP_312032470.1, 254 aa)
- URH1, Pyrimidine-specific ribonucleoside hydrolase (COG1957; EC 3.2.2.8): HF295_RS08050 (WP_312031661.1, 306 aa)
Not found in this genome: PyrR (COG2065), NrdB (COG0208)
